One subsystem of EMBL GEMs Thermomonospora curvata DSM 43183, a genome-scale metabolic model of Thermomonospora curvata DSM 43183: 20 reactions and 32 genes.
The model file names no subsystems; reactions are grouped by the subsystem or pathway that their identifiers have in BiGG, VMH, KEGG or MetaCyc, so a group may be only a fragment of its pathway.

1. Alcohol dehydrogenase (ethanol, NADP), EC 1.1.1.1, 1.1.1.184, 1.1.1.2
   Ethanol + NADP+ ⇌ Acetaldehyde + H+ + NADPH  (cytosol)
   Genes: WP_012852605.1

2. Enolase, EC 4.2.1.11
   D-Glycerate 2-phosphate ⇌ H2O + Phosphoenolpyruvate  (cytosol)
   Genes: WP_012851406.1

3. Pyruvate kinase, EC 2.7.1.40
   ADP + H+ + Phosphoenolpyruvate → ATP + Pyruvate  (cytosol)
   Genes: WP_012851998.1 or WP_012853191.1

4. L-lactate dehydrogenase, EC 1.1.1.27
   L-Lactate + NAD+ ⇌ H+ + NADH + Pyruvate  (cytosol)
   Genes: WP_012852710.1

5. Pyruvate dehydrogenase, EC 2.3.1.12
   CoA + NAD+ + Pyruvate → Acetyl-CoA + CO2 + NADH  (cytosol)
   Genes: WP_012852004.1 and WP_012853419.1 and WP_012854130.1

6. Phosphoenolpyruvate synthase, EC 2.7.9.2
   ATP + H2O + Pyruvate → AMP + 2 H+ + Phosphoenolpyruvate + Phosphate  (cytosol)
   Genes: WP_012855077.1

7. Fructose-bisphosphate aldolase, EC 4.1.2.13
   D-Fructose 1,6-bisphosphate ⇌ Dihydroxyacetone phosphate + Glyceraldehyde 3-phosphate  (cytosol)
   Genes: WP_012850596.1

8. Triose-phosphate isomerase, EC 5.3.1.1
   Dihydroxyacetone phosphate ⇌ Glyceraldehyde 3-phosphate  (cytosol)
   Genes: WP_012852549.1 or WP_012852550.1

9. Glyceraldehyde-3-phosphate dehydrogenase, EC 1.2.1.59
   Glyceraldehyde 3-phosphate + NAD+ + Phosphate ⇌ 3-Phospho-D-glyceroyl phosphate + H+ + NADH  (cytosol)
   Genes: WP_012852548.1

10. Phosphoglycerate kinase, EC 2.7.2.3
   3-Phospho-D-glycerate + ATP ⇌ 3-Phospho-D-glyceroyl phosphate + ADP  (cytosol)
   Genes: WP_012852549.1

11. Fructose-bisphosphatase, EC 3.1.3.11
   D-Fructose 1,6-bisphosphate + H2O → D-Fructose 6-phosphate + Phosphate  (cytosol)
   Genes: WP_012851265.1 or WP_012851454.1

12. Glucose 6 phosphate isomerase, EC 5.3.1.9
   Beta D glucose 6 phosphate ⇌ D-Fructose 6-phosphate  (cytosol)
   Genes: WP_012852562.1

13. Glucose-6-phosphate isomerase, EC 5.3.1.9
   D-Glucose 6-phosphate ⇌ D-Fructose 6-phosphate  (cytosol)
   Genes: WP_012852561.1 or WP_012852562.1

14. Glycine-cleavage complex, EC 1.8.1.4
   NAD+ + Dihydrolipolprotein → H+ + NADH + Lipoylprotein  (cytosol)
   Genes: WP_012851573.1 and WP_012854490.1

15. Hexokinase (D-glucose:ATP), EC 2.7.1.2
   ATP + D-Glucose → ADP + D-Glucose 6-phosphate + H+  (cytosol)
   Genes: WP_012851426.1 or WP_012852099.1 or WP_012852101.1 or WP_012853373.1

16. PEPCK re, EC 4.1.1.32
   GTP + Oxaloacetate → CO2 + GDP + Phosphoenolpyruvate  (cytosol)
   Genes: WP_083790004.1

17. Phosphoglycerate mutase, EC 5.4.2.12
   D-Glycerate 2-phosphate ⇌ 3-Phospho-D-glycerate  (cytosol)
   Genes: WP_012851074.1 or WP_012852032.1 or WP_012852358.1 or WP_012855178.1 or WP_041439409.1

18. 1,4-alpha-glucan branching enzyme (glycogen -> bglycogen), EC 2.4.1.18
   Glycogen → Branching glycogen  (cytosol)
   Genes: WP_012853921.1

19. Glycogen debranching enzyme (bglycogen -> glycogen), EC 2.4.1.18
   Branching glycogen → Glycogen  (cytosol)
   Genes: WP_012852133.1

20. Glycogen phosphorylase
   Glycogen + Phosphate → D-Glucose 1-phosphate  (cytosol)
   Genes: WP_012853901.1 or WP_012853921.1

Subsystem: Glycolysis / Gluconeogenesis